MapMan bin: External stimuli response > symbiont > symbiosis signalling pathway > transcription factor (NIN)
Species: Panicum hallii
Database: MapMan bin assignment (PLAZA 5.0)
Identifier: 26.10.1.8
Parent bin: External stimuli response > symbiont > symbiosis signalling pathway

Genes assigned to this bin (6):
- Pahal.1G028800
- Pahal.2G356900
- Pahal.3G069100
- Pahal.5G537300
- Pahal.7G204500
- Pahal.9G618000
